Glycogen biosynthesis in Raineyella fluvialis

Class: Glycan biosynthesis. Proteins placed by automatic annotation (unreviewed entries).

Member: glucose-1-phosphate adenylyltransferase (EC 2.7.7.27). Genes: glgC (Rai3103_11290, A0A5Q2FCP4)
  alpha-D-glucose 1-phosphate + ATP + H(+) = ADP-alpha-D-glucose + diphosphate [RHEA:12120]
Member: maltokinase (EC 2.7.1.175). Genes: Rai3103_13345 (A0A5Q2FC45)
  D-maltose + ATP = alpha-maltose 1-phosphate + ADP + H(+) [RHEA:31915]
Other members. Genes: glgB (Rai3103_13340, A0A5Q2FDL7)
